EMBL GEMs Acidithiobacillus caldus ATCC 51756: Oxidative Phosphorylation
Organism: Acidithiobacillus caldus ATCC 51756
11 reactions and 14 genes.
The model file names no subsystems; reactions are grouped by the subsystem or pathway that their identifiers have in BiGG, VMH, KEGG or MetaCyc, so a group may be only a fragment of its pathway.

reaction | equation | compartment | EC | gene rule | PMID
CYTBD: Cytochrome oxidase bd (ubiquinol-8: 2 protons) | 2 H+ [cytosol] + 0.5 O2 [cytosol] + Ubiquinol-8 [cytosol] => H2O [cytosol] + Ubiquinone-8 [cytosol] + 2 H+ [extracellular space] | several | - | WP_004868407.1 and WP_004868410.1 | -
CYTBDpp: Cytochrome oxidase bd (ubiquinol-8: 2 protons) (periplasm) | 2 H+ [cytosol] + 0.5 O2 [cytosol] + Ubiquinol-8 [cytosol] => H2O [cytosol] + Ubiquinone-8 [cytosol] + 2 H+ [periplasm] | several | - | (WP_004868407.1 and WP_004868410.1) or (WP_004870964.1 and WP_004870967.1) | -
NADH5: NADH dehydrogenase (ubiquinone-8 ) | H+ + Nicotinamide adenine dinucleotide - reduced + Ubiquinone-8 => Nicotinamide adenine dinucleotide + Ubiquinol-8 | cytosol | - | WP_004868689.1 | -
NO3R1pp: Nitrate reductase (Ubiquinol-8) (periplasm) | 2 H+ [cytosol] + Nitrate [cytosol] + Ubiquinol-8 [cytosol] => H2O [cytosol] + Nitrite [cytosol] + Ubiquinone-8 [cytosol] + 2 H+ [periplasm] | several | - | WP_004872776.1 and WP_004872778.1 and WP_004872780.1 and WP_004872781.1 | -
TRDR: Thioredoxin reductase (NADPH) | H+ + Nicotinamide adenine dinucleotide phosphate - reduced + Oxidized thioredoxin => Nicotinamide adenine dinucleotide phosphate + Reduced thioredoxin | cytosol | 1.8.1.9 | WP_004868794.1 or WP_004870713.1 or WP_038471845.1 or (WP_004868794.1 and WP_004870713.1) or (WP_004868794.1 and WP_004871024.1) | -
CYTBD2pp: Cytochrome oxidase bd (menaquinol-8: 2 protons) (periplasm) | 2 H+ [cytosol] + Menaquinol 8 [cytosol] + 0.5 O2 [cytosol] => H2O [cytosol] + Menaquinone 8 [cytosol] + 2 H+ [periplasm] | several | - | WP_004868407.1 and WP_004868410.1 | -
NADH10: NADH dehydrogenase (menaquinone-8 & 0 protons) | H+ + Menaquinone 8 + Nicotinamide adenine dinucleotide - reduced => Menaquinol 8 + Nicotinamide adenine dinucleotide | cytosol | - | WP_004868689.1 or WP_004871484.1 | -
NO3R2pp: Nitrate reductase (Menaquinol-8) (periplasm) | 2 H+ [cytosol] + Menaquinol 8 [cytosol] + Nitrate [cytosol] => H2O [cytosol] + Menaquinone 8 [cytosol] + Nitrite [cytosol] + 2 H+ [periplasm] | several | - | WP_004872776.1 and WP_004872778.1 and WP_004872780.1 and WP_004872781.1 | -
NADPHQR3: NADPH Quinone Reductase (Menaquinone-8) | H+ + Menaquinone 8 + Nicotinamide adenine dinucleotide phosphate - reduced => Menaquinol 8 + Nicotinamide adenine dinucleotide phosphate | cytosol | - | WP_004871484.1 | -
DMSOR2e: Dimethyl sulfoxide reductase (Demethylmenaquinol 8) | 2-Demethylmenaquinol 8 [cytosol] + Dimethyl sulfoxide [extracellular space] => 2-Demethylmenaquinone 8 [cytosol] + Dimethyl sulfide [extracellular space] + H2O [extracellular space] | several | - | - | -
NADH9: NADH dehydrogenase (demethylmenaquinone-8 & 0 protons) | 2-Demethylmenaquinone 8 + H+ + Nicotinamide adenine dinucleotide - reduced => 2-Demethylmenaquinol 8 + Nicotinamide adenine dinucleotide | cytosol | - | WP_004868689.1 | -

Genes: WP_004868407.1, WP_004868410.1, WP_004870964.1, WP_004870967.1, WP_004868689.1, WP_004871484.1, WP_004872776.1, WP_004872778.1, WP_004872780.1, WP_004872781.1, WP_004868794.1, WP_004870713.1, WP_038471845.1, WP_004871024.1